Cholesterol metabolism in Clostridium colicanis 209318
Subsystem of AGORA2 Clostridium colicanis 209318, a genome-scale metabolic model of Clostridium colicanis 209318, version 2.01. It holds 4 reactions and 5 genes.

1. Dimethylallyltranstransferase, EC 2.5.1.1
   Dimethylallyl diphosphate + Isopentenyl diphosphate → Geranyl diphosphate + Diphosphate  (cytosol)
   Genes: unknown genes and HMPREF1092_RS05930 and unknown gene

2. Geranyltranstransferase, EC 2.5.1.10
   Geranyl diphosphate + Isopentenyl diphosphate → Farnesyl diphosphate + Diphosphate  (cytosol)
   Genes: HMPREF1092_RS05930 and unknown genes

3. Farnesyltranstransferase, EC 2.5.1.29
   Farnesyl diphosphate + Isopentenyl diphosphate → 2-trans,6-trans,10-trans-geranylgeranyl diphosphate(3-) + Diphosphate  (cytosol)
   Genes: HMPREF1092_RS08210 or HMPREF1092_RS08170

4. Farnesyltranstransferase (Trans, Trans, Cis-Geranylgeranyl Diphosphate-Generating), EC 2.5.1.-
   Farnesyl diphosphate + Isopentenyl diphosphate → Diphosphate + trans,trans,cis-Geranylgeranyl diphosphate  (cytosol)
   Genes: HMPREF1092_RS04905 or HMPREF1092_RS07695

Genes: HMPREF1092_RS05930, HMPREF1092_RS08210, HMPREF1092_RS08170, HMPREF1092_RS04905, HMPREF1092_RS07695